L-histidine biosynthesis in Sulfurimonas lithotrophica

Class: Amino-acid biosynthesis. Proteins placed by automatic annotation (unreviewed entries).

Sub-pathway: L-histidine from 5-phospho-alpha-D-ribose 1-diphosphate
Step 1 of 9: ATP phosphoribosyltransferase (EC 2.4.2.17). Genes: hisG (FJR48_05080, A0A5P8P099)
  1-(5-phospho-beta-D-ribosyl)-ATP + diphosphate = 5-phospho-alpha-D-ribose 1-diphosphate + ATP [RHEA:18473]
Step 3 of 9: phosphoribosyl-AMP cyclohydrolase (EC 3.5.4.19); phosphoribosyl-ATP diphosphatase (EC 3.6.1.31). Genes: hisI (FJR48_10540, A0A5P8P3M7)
  1-(5-phospho-beta-D-ribosyl)-5'-AMP + H2O = 1-(5-phospho-beta-D-ribosyl)-5-[(5-phospho-beta-D-ribosylamino)methylideneamino]imidazole-4-carboxamide [RHEA:20049]
  1-(5-phospho-beta-D-ribosyl)-ATP + H2O = 1-(5-phospho-beta-D-ribosyl)-5'-AMP + diphosphate + H(+) [RHEA:22828]
Step 4 of 9: 1-(5-phosphoribosyl)-5-[(5-phosphoribosylamino)methylideneamino]imidazole-4-carboxamide isomerase (EC 5.3.1.16). Genes: hisA (FJR48_01900, A0A5P8NYM8)
  1-(5-phospho-beta-D-ribosyl)-5-[(5-phospho-beta-D-ribosylamino)methylideneamino]imidazole-4-carboxamide = 5-[(5-phospho-1-deoxy-D-ribulos-1-ylimino)methylamino]-1-(5-phospho-beta-D-ribosyl)imidazole-4-carboxamide [RHEA:15469]
Step 5 of 9: imidazole glycerol-phosphate synthase (EC 4.3.2.10). Genes: hisF (FJR48_00080, A0A5P8NXP1), wbuZ (FJR48_03820, A0A5P8NZN9)
  5-[(5-phospho-1-deoxy-D-ribulos-1-ylimino)methylamino]-1-(5-phospho-beta-D-ribosyl)imidazole-4-carboxamide + L-glutamine = D-erythro-1-(imidazol-4-yl)glycerol 3-phosphate + 5-amino-1-(5-phospho-beta-D-ribosyl)imidazole-4-carboxamide + L-glutamate + H(+) [RHEA:24793]
Step 5 of 9: imidazole glycerol-phosphate synthase (EC 4.3.2.10); glutaminase (EC 3.5.1.2). Genes: hisH (FJR48_01895, A0A5P8NYR9), hisH (FJR48_03815, A0A5P8NZM4)
  5-[(5-phospho-1-deoxy-D-ribulos-1-ylimino)methylamino]-1-(5-phospho-beta-D-ribosyl)imidazole-4-carboxamide + L-glutamine = D-erythro-1-(imidazol-4-yl)glycerol 3-phosphate + 5-amino-1-(5-phospho-beta-D-ribosyl)imidazole-4-carboxamide + L-glutamate + H(+) [RHEA:24793]
  L-glutamine + H2O = L-glutamate + NH4(+) [RHEA:15889]
Step 6 of 9: imidazoleglycerol-phosphate dehydratase (EC 4.2.1.19). Genes: hisB (FJR48_05830, A0A5P8P0N3)
  D-erythro-1-(imidazol-4-yl)glycerol 3-phosphate = 3-(imidazol-4-yl)-2-oxopropyl phosphate + H2O [RHEA:11040]
Step 7 of 9: histidinol-phosphate transaminase (EC 2.6.1.9). Genes: hisC (FJR48_02750, A0A5P8NZ23)
  L-histidinol phosphate + 2-oxoglutarate = 3-(imidazol-4-yl)-2-oxopropyl phosphate + L-glutamate [RHEA:23744]
Step 8 of 9: histidinol-phosphatase (EC 3.1.3.15). Genes: FJR48_10325 (A0A5P8P313)
  L-histidinol phosphate + H2O = L-histidinol + phosphate [RHEA:14465]
Step 9 of 9: histidinol dehydrogenase (EC 1.1.1.23). Genes: hisD (FJR48_08950, A0A5P8P2L5)
  L-histidinol + 2 NAD(+) + H2O = L-histidine + 2 NADH + 3 H(+) [RHEA:20641]
